gluconeogenese/ glyoxylate cycle > PEPCK
Physcomitrium patens, MapMan bin assignment (MapMan 3, cosmoss V1.6)

Identifier: 6.4
Parent bin: gluconeogenese/ glyoxylate cycle

Genes assigned to this bin (4):
- Pp1s133_10V6.1
- Pp1s159_52V6.1
- Pp1s1_815V6.1
- Pp1s60_266V6.1
